# Lysine degradation - Phocoenobacter atlanticus
KEGG pathway patl00310
Organism: Phocoenobacter atlanticus (Prokaryotes > Bacteria > other Gammaproteobacteria > Phocoenobacter)
The steps and any description are KEGG's general ones. This genome's genes are matched to them by orthology.
Class: Metabolism > Amino acid metabolism

Reactions:
* [Dihydrolipoyllysine-residue succinyltransferase] S-glutaryldihydrolipoyllysine => Glutaryl-CoA. Glutaryl-CoA + Enzyme N6-(dihydrolipoyl)lysine <=> CoA + [Dihydrolipoyllysine-residue succinyltransferase] S-glutaryldihydrolipoyllysine (R02571, EC 2.3.1.61). Catalysed by 2-oxoglutarate dehydrogenase E2 component (dihydrolipoamide succinyltransferase): odhB (KGI96_05170).
* Enzyme N6-(dihydrolipoyl)lysine => Enzyme N6-(lipoyl)lysine. Enzyme N6-(dihydrolipoyl)lysine + NAD+ <=> Enzyme N6-(lipoyl)lysine + NADH + H+ (R07618, EC 1.8.1.4). Catalysed by dihydrolipoyl dehydrogenase: lpdA (KGI96_01345).
